Protein glycosylation in Pseudodesulfovibrio alkaliphilus

Class: Protein modification. Proteins placed by automatic annotation (unreviewed entries).

Other members. Genes: GKC30_09315 (A0A7K1KPK4)
